Nitrogen metabolism in Veillonella rogosae (metagenomic species pangenome msp_1219)
Subsystem of Gut microbiome atlas model msp_1219, a genome-scale metabolic model of Veillonella rogosae (metagenomic species pangenome msp_1219). It holds 9 reactions.
The model file names no subsystems; reactions are grouped by the subsystem or pathway that their identifiers have in BiGG, VMH, KEGG or MetaCyc, so a group may be only a fragment of its pathway.

1. Carbonic acid hydro-lyase, EC 4.2.1.1
   H+ + H2CO3 ⇌ H2O + CO2  (cytosol)

2. Ammonia:(acceptor) oxidoreductase, EC 1.7.1.10, 1.7.99.1
   NADH + 2 H+ + Hydroxylamine → H2O + NAD + NH3  (cytosol)

3. Nitrile aminohydrolase, EC 3.5.5.1, 3.5.5.2, 3.5.5.5, 3.5.5.7
   2 H2O + R-CN ⇌ NH3 + Carboxylic acid  (cytosol)

4. ATP:carbamate phosphotransferase, EC 2.7.2.2
   ADP + Carbamoylphosphate → ATP + H+ + Carbamate  (cytosol)

5. ammonium-hydroxide:NADP+ oxidoreductase, EC 1.7.1.4
   H2O + 3 NAD + NH4OH → 3 NADH + 3 H+ + Nitrite  (cytosol)

6. ammonium-hydroxide:NADP+ oxidoreductase, EC 1.7.1.4
   3 NADH + 5 H+ + Nitrite → 2 H2O + 3 NAD + NH3  (cytosol)

7. ammonium-hydroxide:NAD(P)+ oxidoreductase, EC 1.7.1.4
   3 NADPH + 5 H+ + Nitrite → 2 H2O + 3 NADP + NH3  (cytosol)

8. Ammonia:ferredoxin oxidoreductase, EC 1.7.7.1
   8 H+ + Nitrite + 6 Reducedferredoxin → 2 H2O + NH3 + 6 Oxidizedferredoxin  (cytosol)

9. ammonium-hydroxide:NAD(P)+ oxidoreductase, EC 1.7.1.4
   H2O + 3 NADP + NH4OH → 3 NADPH + 3 H+ + Nitrite  (cytosol)